Protein lipoylation via endogenous pathway in Histoplasma capsulatum G186AR

Class: Protein modification. Proteins placed by automatic annotation (unreviewed entries).

Sub-pathway: protein N(6)-(lipoyl)lysine from octanoyl-[acyl-carrier-protein]
Step 1 of 2: lipoyl(octanoyl) transferase (EC 2.3.1.181). Genes: HCBG_01302 (C0NEI6)
  octanoyl-[ACP] + L-lysyl-[protein] = N(6)-octanoyl-L-lysyl-[protein] + holo-[ACP] + H(+) [RHEA:17665]
